Pathway: Sulfur relay system - Gynuella sunshinyii
KEGG pathway gsn04122
Organism: Gynuella sunshinyii (Prokaryotes > Bacteria > other Gammaproteobacteria > Gynuella)
Derived from the reference map by orthology, which does not show that the pathway is active here.
Class: Genetic Information Processing > Folding, sorting and degradation

Ubiquitin and ubiquitin-like proteins (Ubls) are signalling messengers that control many cellular functions, such as cell proliferation, apoptosis, and DNA repair. It is suggested that Ub-protein modification evolved from prokaryotic sulfurtransfer systems. Molybdenum cofactor (Moco) and thiamin are sulfur-containing cofactors whose biosynthesis includes a key sulfur transfer step that uses unique sulfur carrier proteins, MoaD and ThiS. Ubiquitin, MoaD, and ThiS are all structurally related proteins whose C-termini are activated through adenylation by homologous E1-like enzymes. s2T biosynthesis may share similar chemistry with Moco and thiamin synthesis. In Saccharomyces cerevisiae, Urm1 and Uba4 function as part of a ubl protein conjugation system, though they have sequence homology to bacterial sulfur-transfer enzymes and the ability to function in sulfur transfer.

[Interactions and regulation (reference wiring, genes placed by orthology)]
YC6258_04736 [iscS]/YC6258_04808 [iscS] activates YC6258_04384 [TST].
YC6258_04736 [iscS]/YC6258_04808 [iscS] activates YC6258_02590 [tusA]/YC6258_02900 [tusA].
YC6258_02590 [tusA]/YC6258_02900 [tusA] activates YC6258_03749 [tusD].
YC6258_03749 [tusD] activates YC6258_03750 [tusC] and YC6258_03752 [tusE].
YC6258_03752 [tusE] activates YC6258_03356 [mnmA] by binding.
YC6258_01542 [moaD]/YC6258_01604 [moaD] binds YC6258_04372 [moeB]/YC6258_00773 [moeZR]/YC6258_01606 [moeZR].
YC6258_01542 [moaD]/YC6258_01604 [moaD] activates YC6258_01541 [MOCS2B].
YC6258_04736 [iscS]/YC6258_04808 [iscS] activates YC6258_04372 [moeB]/YC6258_00773 [moeZR]/YC6258_01606 [moeZR].
YC6258_03751 [tusB] activates YC6258_03750 [tusC].
YC6258_04736 [iscS]/YC6258_04808 [iscS] activates YC6258_01982 [thiI].

[Genes]
YC6258_04736: cysteine sulfinate desulfinase/cysteine desulfurase-related enzyme [K04487; EC 2.8.1.7]
YC6258_04808: cysteine sulfinate desulfinase/cysteine desulfurase-related enzyme [K04487; EC 2.8.1.7]
YC6258_04384: rhodanese-related sulfurtransferase [K01011; EC 2.8.1.1, 2.8.1.2]
YC6258_02590: putative redox protein, regulator of disulfide bond formation [K04085; EC 2.8.1.-]
YC6258_02900: putative redox protein, regulator of disulfide bond formation [K04085; EC 2.8.1.-]
YC6258_03751: putative conserved protein involved in oxidation of intracellular sulfur [K07237]
YC6258_03750: uncharacterized protein involved in the oxidation of intracellular sulfur [K07236]
YC6258_03749: putative conserved protein involved in intracellular sulfur reduction [K07235; EC 2.8.1.-]
YC6258_03752: dissimilatory sulfite reductase (desulfoviridin), gamma subunit [K11179; EC 2.8.1.-]
YC6258_03356: putative tRNA(5-methylaminomethyl-2-thiouridylate) methyltransferase, contains the PP-loop ATPase domain [K00566; EC 2.8.1.13]
YC6258_01541: molybdopterin converting factor, large subunit [K03635; EC 2.8.1.12]
YC6258_01546: molybdenum cofactor biosynthesis enzyme [K03639; EC 4.1.99.22]
YC6258_01542: molybdopterin converting factor, small subunit [K03636]
YC6258_01604: hypothetical Protein [K03636]
YC6258_04372: dinucleotide-utilizing enzyme involved in molybdopterin and thiamine biosynthesis family 2 [K21029; EC 2.7.7.80]
YC6258_00773: dinucleotide-utilizing enzyme involved in molybdopterin and thiamine biosynthesis family 2 [K21147; EC 2.7.7.80, 2.7.7.-, 2.8.1.11, 2.8.1.-]
YC6258_01606: dinucleotide-utilizing enzyme involved in molybdopterin and thiamine biosynthesis family 2 [K21147; EC 2.7.7.80, 2.7.7.-, 2.8.1.11, 2.8.1.-]
YC6258_01543: molybdenum cofactor biosynthesis enzyme [K03637; EC 4.6.1.17]
YC6258_01544: molybdopterin biosynthesis enzyme [K03638; EC 2.7.7.75]
YC6258_01982: thiamine biosynthesis ATP pyrophosphatase [K03151; EC 2.8.1.4]
YC6258_05783: sulfur transfer protein involved in thiamine biosynthesis [K03154]
